A KEGG organism pathway
Organism: Acinonyx jubatus (cheetah) (Eukaryotes > Animals > Mammals > Carnivora)
The steps and any description are KEGG's general ones. This genome's genes are matched to them by orthology.

Reaction sequence 1:
Step 1: D-Fructose 6-phosphate => D-Glucosamine 6-phosphate. L-Glutamine + D-Fructose 6-phosphate <=> L-Glutamate + D-Glucosamine 6-phosphate (R00768, EC 2.6.1.16). Catalysed by glutamine---fructose-6-phosphate transaminase (isomerizing): GFPT1 (106967754), GFPT2 (106969929).
Step 2: D-Glucosamine 6-phosphate => N-Acetyl-D-glucosamine 6-phosphate. Acetyl-CoA + D-Glucosamine 6-phosphate <=> CoA + N-Acetyl-D-glucosamine 6-phosphate (R02058, EC 2.3.1.4). Catalysed by glucosamine-phosphate N-acetyltransferase: GNPNAT1 (106981953).
Step 3: N-Acetyl-D-glucosamine 6-phosphate <=> N-Acetyl-alpha-D-glucosamine 1-phosphate (R08193, EC 5.4.2.3). Catalysed by phosphoacetylglucosamine mutase: PGM3 (106970154).
Step 4: N-Acetyl-alpha-D-glucosamine 1-phosphate => UDP-N-acetyl-alpha-D-glucosamine. UTP + N-Acetyl-alpha-D-glucosamine 1-phosphate <=> Diphosphate + UDP-N-acetyl-alpha-D-glucosamine (R00416, EC 2.7.7.23). Catalysed by UDP-N-acetylglucosamine/UDP-N-acetylgalactosamine diphosphorylase: UAP1 (106986770), UAP1L1 (106989481).

Reaction sequence 2:
Step 1: alpha-D-Glucose => alpha-D-Glucose 6-phosphate. ATP + alpha-D-Glucose <=> ADP + alpha-D-Glucose 6-phosphate (R01786, EC 2.7.1.1, 2.7.1.2). Catalysed by hexokinase: HKDC1 (106967150), HK1 (106967151), HK2 (106972962), HK3 (106975401); glucokinase: GCK (106968236).
Step 2: alpha-D-Glucose 6-phosphate <=> D-Glucose 1-phosphate. D-Glucose 1-phosphate <=> alpha-D-Glucose 6-phosphate (R00959, EC 5.4.2.2). Catalysed by phosphoglucomutase: PGM1 (106980788); phosphoglucomutase / phosphopentomutase: PGM2 (106979168).
Step 3: D-Glucose 1-phosphate <=> UDP-glucose. UTP + D-Glucose 1-phosphate <=> Diphosphate + UDP-glucose (R00289, EC 2.7.7.9). Catalysed by UTP--glucose-1-phosphate uridylyltransferase: UGP2 (106973481).

Reaction sequence 3:
Step 1: D-Mannose => D-Mannose 6-phosphate. ATP + D-Mannose <=> ADP + D-Mannose 6-phosphate (R01326, EC 2.7.1.1). Catalysed by hexokinase: HKDC1, HK1, HK2, HK3.
Step 2: D-Mannose 6-phosphate <=> D-Mannose 1-phosphate (R01818, EC 5.4.2.8). Catalysed by phosphomannomutase: PMM2 (106971800), PMM1 (106979929).
Step 3: D-Mannose 1-phosphate <=> GDP-mannose. GTP + D-Mannose 1-phosphate <=> Diphosphate + GDP-mannose (R00885, EC 2.7.7.13). Catalysed by mannose-1-phosphate guanylyltransferase: GMPPA (106970085), GMPPB (106979247).

Reaction sequence 4:
Step 1: alpha-D-Galactose => alpha-D-Galactose 1-phosphate. ATP + alpha-D-Galactose <=> ADP + alpha-D-Galactose 1-phosphate (R01092, EC 2.7.1.6). Catalysed by galactokinase: GALK1 (106987746).
Step 2: alpha-D-Galactose 1-phosphate <=> UDP-alpha-D-galactose. UDP-glucose + alpha-D-Galactose 1-phosphate <=> D-Glucose 1-phosphate + UDP-alpha-D-galactose (R00955, EC 2.7.7.12). Catalysed by UDPglucose--hexose-1-phosphate uridylyltransferase: GALT (106975706).

Reaction sequence 5:
Step 1: L-Fucose => L-Fucose 1-phosphate. ATP + L-Fucose <=> ADP + L-Fucose 1-phosphate (R03161, EC 2.7.1.52). Catalysed by fucokinase: FCSK (106983746).
Step 2: L-Fucose 1-phosphate <=> GDP-L-fucose. GTP + L-Fucose 1-phosphate <=> Diphosphate + GDP-L-fucose (R01951, EC 2.7.7.30). Catalysed by fucose-1-phosphate guanylyltransferase: FPGT (106984974).

Reaction sequence 6 (genes listed for only part of it):
Step 1: UDP-glucose => UDP-glucuronate. UDP-glucose + H2O + 2 NAD+ <=> UDP-glucuronate + 2 NADH + 2 H+ (R00286, EC 1.1.1.22). Catalysed by UDPglucose 6-dehydrogenase: UGDH (106985080).
Step 2: UDP-glucuronate => UDP-D-xylose. UDP-glucuronate <=> UDP-D-xylose + CO2 (R01384, EC 4.1.1.35). Catalysed by UDP-glucuronate decarboxylase: UXS1 (106977956).
Step 3: UDP-D-xylose <=> UDP-L-arabinose. Reaction R01473. No gene is listed for this step.

Further reactions:
* N-Acetyl-alpha-D-galactosamine 1-phosphate <=> UDP-N-acetyl-D-galactosamine. UTP + N-Acetyl-alpha-D-galactosamine 1-phosphate <=> Diphosphate + UDP-N-acetyl-D-galactosamine (R10183, EC 2.7.7.83). Catalysed by UDP-N-acetylglucosamine/UDP-N-acetylgalactosamine diphosphorylase: UAP1, UAP1L1.
* N-Acetyl-D-glucosamine => N-Acetyl-D-glucosamine 6-phosphate. ATP + N-Acetyl-D-glucosamine <=> ADP + N-Acetyl-D-glucosamine 6-phosphate (R01201, EC 2.7.1.59). Catalysed by N-acetylglucosamine kinase: NAGK (106967770).
* D-Fructose 6-phosphate <=> D-Mannose 6-phosphate. D-Mannose 6-phosphate <=> D-Fructose 6-phosphate (R00772, EC 5.3.1.8). Catalysed by mannose-6-phosphate isomerase: MPI (106979421).
* UDP-glucose <=> UDP-alpha-D-galactose (R00291, EC 5.1.3.2). Catalysed by UDP-glucose 4-epimerase: GALE (106977640).
* D-Glucosamine 6-phosphate => D-Fructose 6-phosphate. D-Glucosamine 6-phosphate + H2O <=> D-Fructose 6-phosphate + Ammonia (R00765, EC 3.5.99.6). Catalysed by glucosamine-6-phosphate deaminase: GNPDA1 (106967177), GNPDA2 (106986555).
* Chitin => N-Acetyl-D-glucosamine. Chitin + H2O <=> N-Acetyl-D-glucosamine + Chitin (R01206, EC 3.2.1.14). Catalysed by chitinase: CHIT1 (106971417), CHIA (106978219).
* N-Acetyl-D-glucosamine <=> N-Acetyl-D-mannosamine (R01207, EC 5.1.3.8). Catalysed by N-acylglucosamine 2-epimerase: RENBP (106989723).
* N-Acetyl-D-mannosamine => N-Acetyl-D-mannosamine 6-phosphate. ATP + N-Acetyl-D-mannosamine <=> ADP + N-Acetyl-D-mannosamine 6-phosphate (R02705, EC 2.7.1.60). Catalysed by bifunctional UDP-N-acetylglucosamine 2-epimerase / N-acetylmannosamine kinase: GNE (106981290).
* N-Acetyl-D-glucosamine 6-phosphate => D-Glucosamine 6-phosphate. N-Acetyl-D-glucosamine 6-phosphate + H2O <=> D-Glucosamine 6-phosphate + Acetate (R02059, EC 3.5.1.25). Catalysed by N-acetylglucosamine-6-phosphate deacetylase: AMDHD2 (106978720).
* D-Glucosamine => D-Glucosamine 6-phosphate. ATP + D-Glucosamine <=> ADP + D-Glucosamine 6-phosphate (R01961, EC 2.7.1.1). Catalysed by hexokinase: HKDC1, HK1, HK2, HK3.
* Chitin => Chitobiose. Chitin + H2O <=> Chitobiose + Chitin (R02334, EC 3.2.1.14). Catalysed by chitinase: CHIT1, CHIA.
* Chitobiose => N-Acetyl-D-glucosamine. Chitobiose + H2O <=> 2 N-Acetyl-D-glucosamine (R00022, EC 3.2.1.52). Catalysed by hexosaminidase: HEXA (106974210), HEXB (106974845).
* alpha-D-Glucose 6-phosphate <=> beta-D-Fructose 6-phosphate (R02740, EC 5.3.1.9). Catalysed by glucose-6-phosphate isomerase: GPI (106975782).
* alpha-D-Glucose 6-phosphate <=> D-Fructose 6-phosphate (R13199, EC 5.3.1.9). Catalysed by glucose-6-phosphate isomerase: GPI.
* D-Fructose => D-Fructose 6-phosphate. ATP + D-Fructose <=> ADP + D-Fructose 6-phosphate (R00760, EC 2.7.1.1). Catalysed by hexokinase: HKDC1, HK1, HK2, HK3.
* N-Acetyl-D-galactosamine => N-Acetyl-alpha-D-galactosamine 1-phosphate. N-Acetyl-D-galactosamine + ATP <=> N-Acetyl-alpha-D-galactosamine 1-phosphate + ADP (R08967, EC 2.7.1.157). Catalysed by N-acetylgalactosamine kinase: GALK2 (106967224).

This pathway is Amino sugar and nucleotide sugar metabolism - Acinonyx jubatus (cheetah).
KEGG pathway aju00520
Class: Metabolism > Glycan biosynthesis and metabolism

Modules complete in this genome:
* UDP-Glc biosynthesis, Glc => UDP-Glc (M00549)
* UDP-Gal biosynthesis, Gal => UDP-Gal (M00554)
* UDP-GlcNAc biosynthesis, eukaryotes, Fru-6P => UDP-GlcNAc (M00892)
* UDP-GlcNAc biosynthesis, GlcNAc => UDP-GlcNAc (M01003)
* GDP-Man biosynthesis, Man => GDP-Man (M01015)
* GDP-L-Fuc biosynthesis, L-Fuc => GDP-L-Fuc (M01001)
* GDP-Man biosynthesis, Fru-6P => GDP-Man (M01000)
